Fructose and mannose metabolism in Verminephrobacter aporrectodeae subsp tuberculatae At4
Subsystem of EMBL GEMs Verminephrobacter aporrectodeae subsp tuberculatae At4, a genome-scale metabolic model of Verminephrobacter aporrectodeae subsp tuberculatae At4. It holds 3 reactions and 2 genes.
The model file names no subsystems; reactions are grouped by the subsystem or pathway that their identifiers have in BiGG, VMH, KEGG or MetaCyc, so a group may be only a fragment of its pathway.

1. D Fructose 1 phosphate D glyceraldehyde 3 phosphate lyase (FBA2), EC 4.1.2.13
   D-Fructose 1-phosphate ⇌ Dihydroxyacetone phosphate + D-Glyceraldehyde  (cytosol)

2. Mannose 1 phosphate guanylyltransferase (MAN1PT), EC 2.7.7.13
   GTP + H+ + D-Mannose 1-phosphate → GDP-D-mannose + Diphosphate  (cytosol)
   Genes: WP_010106045.1

3. D sorbitol dehydrogenase  D fructose producing (SBTD_D2), EC 1.1.1.15
   NAD+ + D-Sorbitol → D-Fructose + H+ + NADH  (cytosol)
   Genes: WP_010106412.1